A KEGG organism pathway
Organism: Pandoraea apista (Prokaryotes > Bacteria > Betaproteobacteria > Pandoraea)
Projected from a reference pathway through KEGG orthologs, so not all of it need apply to this organism.

## Reactions
Succinate semialdehyde => Succinate. Succinate semialdehyde + NAD+ + H2O <=> Succinate + NADH + H+ (R00713, EC 1.2.1.16). Catalysed by succinate-semialdehyde dehydrogenase / glutarate-semialdehyde dehydrogenase: gabD (SG18_01475), gabD (SG18_14415), SG18_17035.
Succinate semialdehyde => Succinate. Succinate semialdehyde + NADP+ + H2O <=> Succinate + NADPH + H+ (R00714, EC 1.2.1.16, 1.2.1.79). Catalysed by succinate-semialdehyde dehydrogenase / glutarate-semialdehyde dehydrogenase: gabD, SG18_17035.
L-Glutamate <=> Ammonia + 2-Oxoglutarate. L-Glutamate + NAD+ + H2O <=> 2-Oxoglutarate + Ammonia + NADH + H+ (R00243, EC 1.4.1.2, 1.4.1.3). Catalysed by glutamate dehydrogenase (NAD(P)+): SG18_13000; glutamate dehydrogenase: SG18_00650.
L-Glutamate <=> Ammonia + 2-Oxoglutarate. L-Glutamate + NADP+ + H2O <=> 2-Oxoglutarate + Ammonia + NADPH + H+ (R00248, EC 1.4.1.13, 1.4.1.3, 1.4.1.4). Catalysed by glutamate dehydrogenase (NAD(P)+): SG18_13000; glutamate dehydrogenase (NADP+): SG18_09140; glutamate synthase (NADPH) large chain: SG18_07040; glutamate synthase (NADPH) small chain: gltD (SG18_07035).
L-Glutamine + 2-Oxoglutarate => L-Glutamate. 2 L-Glutamate + NADP+ <=> L-Glutamine + 2-Oxoglutarate + NADPH + H+ (R00114, EC 1.4.1.13). Catalysed by glutamate synthase (NADPH) large chain: SG18_07040; glutamate synthase (NADPH) small chain: gltD.
L-Glutamate => L-Glutamine. ATP + L-Glutamate + Ammonia <=> ADP + Orthophosphate + L-Glutamine (R00253, EC 6.3.1.2). Catalysed by glutamine synthetase: glnA (SG18_17775).
L-Glutamine => Ammonia + L-Glutamate. L-Glutamine + H2O <=> L-Glutamate + Ammonia (R00256, EC 6.3.5.5). Catalysed by carbamoyl-phosphate synthase large subunit: carB (SG18_00450); carbamoyl-phosphate synthase small subunit: SG18_00460.
L-Glutamine => Carbamoyl phosphate. 2 ATP + L-Glutamine + HCO3- + H2O <=> 2 ADP + Orthophosphate + L-Glutamate + Carbamoyl phosphate (R00575, EC 6.3.5.5). Catalysed by carbamoyl-phosphate synthase large subunit: carB; carbamoyl-phosphate synthase small subunit: SG18_00460.
L-Glutamine => D-Glucosamine 6-phosphate. L-Glutamine + D-Fructose 6-phosphate <=> L-Glutamate + D-Glucosamine 6-phosphate (R00768, EC 2.6.1.16). Catalysed by glutamine---fructose-6-phosphate transaminase (isomerizing): SG18_10455, SG18_15750.
L-Glutamine => 5-Phosphoribosylamine. 5-Phosphoribosylamine + Diphosphate + L-Glutamate <=> L-Glutamine + 5-Phospho-alpha-D-ribose 1-diphosphate + H2O (R01072, EC 2.4.2.14). Catalysed by amidophosphoribosyltransferase: SG18_17020.
(S)-1-Pyrroline-5-carboxylate <=> L-Glutamate. (S)-1-Pyrroline-5-carboxylate + NAD+ + 2 H2O <=> L-Glutamate + NADH + H+ (R00707, EC 1.2.1.88). Catalysed by RHH-type transcriptional regulator, proline utilization regulon repressor / proline dehydrogenase / delta 1-pyrroline-5-carboxylate dehydrogenase: putA (SG18_08080).
(S)-1-Pyrroline-5-carboxylate <=> L-Glutamate. (S)-1-Pyrroline-5-carboxylate + NADP+ + 2 H2O <=> L-Glutamate + NADPH + H+ (R00708, EC 1.2.1.88). Catalysed by RHH-type transcriptional regulator, proline utilization regulon repressor / proline dehydrogenase / delta 1-pyrroline-5-carboxylate dehydrogenase: putA.
L-Alanine <=> Pyruvate. L-Alanine + 2-Oxoglutarate <=> Pyruvate + L-Glutamate (R00258, EC 2.6.1.2). Catalysed by alanine-synthesizing transaminase: SG18_18675.
Pyruvate => L-Alanine. L-Alanine + NAD+ + H2O <=> Pyruvate + Ammonia + NADH + H+ (R00396, EC 1.4.1.1). Catalysed by alanine dehydrogenase: SG18_16035.
L-Alanine => Pyruvate. L-Alanine + Glyoxylate <=> Pyruvate + Glycine (R00369, EC 2.6.1.44). Catalysed by alanine-glyoxylate transaminase / serine-glyoxylate transaminase / serine-pyruvate transaminase: SG18_01455.
L-Aspartate => Oxaloacetate. L-Aspartate + H2O + Oxygen <=> Oxaloacetate + Ammonia + Hydrogen peroxide (R00357, EC 1.4.3.16). Catalysed by L-aspartate oxidase: SG18_03275.
L-Aspartate => L-Alanine. L-Aspartate <=> L-Alanine + CO2 (R00397, EC 4.1.1.12). Catalysed by aspartate 4-decarboxylase: SG18_15360.
L-Asparagine => L-Aspartate. L-Asparagine + H2O <=> L-Aspartate + Ammonia (R00485, EC 3.5.1.1). Catalysed by L-asparaginase: SG18_23780, SG18_26705; L-asparaginase / beta-aspartyl-peptidase: SG18_15255.
L-Aspartate <=> D-Aspartate (R00491, EC 5.1.1.13). Catalysed by aspartate racemase: SG18_00680.
L-Aspartate => N6-(1,2-Dicarboxyethyl)-AMP. GTP + IMP + L-Aspartate <=> GDP + Orthophosphate + N6-(1,2-Dicarboxyethyl)-AMP (R01135, EC 6.3.4.4). Catalysed by adenylosuccinate synthase: SG18_11375, SG18_17415.
N6-(1,2-Dicarboxyethyl)-AMP => Fumarate. N6-(1,2-Dicarboxyethyl)-AMP <=> Fumarate + AMP (R01083, EC 4.3.2.2). Catalysed by adenylosuccinate lyase: SG18_13325.
L-Aspartate => N-Carbamoyl-L-aspartate. Carbamoyl phosphate + L-Aspartate <=> Orthophosphate + N-Carbamoyl-L-aspartate (R01397, EC 2.1.3.2). Catalysed by aspartate carbamoyltransferase catalytic subunit: SG18_00885, pyrB (SG18_05300).
L-Aspartate => N-(L-Arginino)succinate. ATP + L-Citrulline + L-Aspartate <=> AMP + Diphosphate + N-(L-Arginino)succinate (R01954, EC 6.3.4.5). Catalysed by argininosuccinate synthase: SG18_10580.
N-(L-Arginino)succinate => Fumarate. N-(L-Arginino)succinate <=> Fumarate + L-Arginine (R01086, EC 4.3.2.1). Catalysed by argininosuccinate lyase: SG18_20085, SG18_24625.

## Compounds on the reference map, across all species
Ammonia; Pyruvate; L-Glutamate; 2-Oxoglutarate; Oxaloacetate; L-Alanine; Succinate; L-Aspartate; L-Glutamine; Fumarate; L-Asparagine; Citrate; Carbamoyl phosphate; Succinate semialdehyde; 4-Aminobutanoate; D-Glucosamine 6-phosphate; D-Aspartate; N-Carbamoyl-L-aspartate; 2-Oxoglutaramate; N-Acetyl-L-aspartate; 2-Oxosuccinamate; 5-Phosphoribosylamine; N-(L-Arginino)succinate; N6-(1,2-Dicarboxyethyl)-AMP; (S)-1-Pyrroline-5-carboxylate; N-Acetylaspartylglutamate; beta-Citryl-L-glutamate; N-Acetylaspartylglutamylglutamate

The pathway described above: Alanine, aspartate and glutamate metabolism - Pandoraea apista
KEGG pathway papi00250
Class: Metabolism > Amino acid metabolism

## Related pathways
Glycolysis / Gluconeogenesis; Citrate cycle (TCA cycle); Arginine biosynthesis; Purine metabolism; Pyrimidine metabolism; Glycine, serine and threonine metabolism; Monobactam biosynthesis; Lysine biosynthesis; Arginine and proline metabolism; Histidine metabolism; beta-Alanine metabolism; Cyanoamino acid metabolism; D-Amino acid metabolism; Glutathione metabolism; Amino sugar and nucleotide sugar metabolism; Pyruvate metabolism; Glyoxylate and dicarboxylate metabolism; Butanoate metabolism; C5-Branched dibasic acid metabolism; Nicotinate and nicotinamide metabolism; Pantothenate and CoA biosynthesis; Porphyrin metabolism; Nitrogen metabolism
